# Lipid metabolism > fatty acid biosynthesis > plastidial fatty acid synthase (ptFAS) system > enoyl-ACP reductase (ER)

Organism: Magnolia biondii
Source: MapMan bin assignment (PLAZA 5.0)

Genes assigned to this bin (6):
- MBI01_g01350_MAGBIO
- MBI05_g28273_MAGBIO
- MBI05_g45122_MAGBIO
- MBI08_g15145_MAGBIO
- MBI18_g17201_MAGBIO
- MBI18_g39949_MAGBIO

Identifier: 5.1.4.5
Parent bin: Lipid metabolism > fatty acid biosynthesis > plastidial fatty acid synthase (ptFAS) system
